A KEGG organism pathway
Organism: Cupriavidus sp. USMAHM13 (Prokaryotes > Bacteria > Betaproteobacteria > Cupriavidus)
The steps and any description are KEGG's general ones. This genome's genes are matched to them by orthology.

[Reaction sequence 1]
1) Palmitoyl-CoA => trans-Hexadec-2-enoyl-CoA. Palmitoyl-CoA + FAD <=> trans-Hexadec-2-enoyl-CoA + FADH2 (R01279, EC 1.3.8.7, 1.3.8.8, 1.3.99.-). Catalysed by acyl-CoA dehydrogenase: BKK81_08200, BKK81_08375, BKK81_14240, BKK81_18870, BKK81_01870, BKK81_19560, BKK81_28710, BKK81_08035, BKK81_21730, BKK81_22190, BKK81_22245, BKK81_08060; long-chain-acyl-CoA dehydrogenase: BKK81_18690, BKK81_29655; acyl-CoA dehydrogenase: BKK81_24695.
2) trans-Hexadec-2-enoyl-CoA <=> (S)-3-Hydroxyhexadecanoyl-CoA. (S)-3-Hydroxyhexadecanoyl-CoA <=> trans-Hexadec-2-enoyl-CoA + H2O (R04738, EC 4.2.1.17). Catalysed by enoyl-CoA hydratase: BKK81_17750.
3) (S)-3-Hydroxyhexadecanoyl-CoA <=> 3-Oxopalmitoyl-CoA. (S)-3-Hydroxyhexadecanoyl-CoA + NAD+ <=> 3-Oxopalmitoyl-CoA + NADH + H+ (R04737, EC 1.1.1.35). Catalysed by 3-hydroxyacyl-CoA dehydrogenase: BKK81_04670, BKK81_30835, BKK81_11225, BKK81_08350, BKK81_26110, BKK81_29840.
4) 3-Oxopalmitoyl-CoA <=> Tetradecanoyl-CoA + Acetyl-CoA. Tetradecanoyl-CoA + Acetyl-CoA <=> CoA + 3-Oxopalmitoyl-CoA (R03991, EC 2.3.1.16). Catalysed by acetyl-CoA acyltransferase: BKK81_18560, BKK81_26115, BKK81_30830, BKK81_04675, BKK81_08025.
5) Tetradecanoyl-CoA => trans-Tetradec-2-enoyl-CoA. Tetradecanoyl-CoA + FAD <=> trans-Tetradec-2-enoyl-CoA + FADH2 (R03990, EC 1.3.8.7, 1.3.8.8, 1.3.99.-). Catalysed by acyl-CoA dehydrogenase: BKK81_08200, BKK81_08375, BKK81_14240, BKK81_18870, BKK81_01870, BKK81_19560, BKK81_28710, BKK81_08035, BKK81_21730, BKK81_22190, BKK81_22245, BKK81_08060; long-chain-acyl-CoA dehydrogenase: BKK81_18690, BKK81_29655; acyl-CoA dehydrogenase: BKK81_24695.
6) trans-Tetradec-2-enoyl-CoA <=> (S)-3-Hydroxytetradecanoyl-CoA. (S)-3-Hydroxytetradecanoyl-CoA <=> trans-Tetradec-2-enoyl-CoA + H2O (R04740, EC 4.2.1.17). Catalysed by enoyl-CoA hydratase: BKK81_17750.
7) (S)-3-Hydroxytetradecanoyl-CoA <=> 3-Oxotetradecanoyl-CoA. (S)-3-Hydroxytetradecanoyl-CoA + NAD+ <=> 3-Oxotetradecanoyl-CoA + NADH (R04739, EC 1.1.1.35). Catalysed by 3-hydroxyacyl-CoA dehydrogenase: BKK81_04670, BKK81_30835, BKK81_11225, BKK81_08350, BKK81_26110, BKK81_29840.
8) 3-Oxotetradecanoyl-CoA <=> Lauroyl-CoA + Acetyl-CoA. Lauroyl-CoA + Acetyl-CoA <=> CoA + 3-Oxotetradecanoyl-CoA (R03858, EC 2.3.1.16). Catalysed by acetyl-CoA acyltransferase: BKK81_18560, BKK81_26115, BKK81_30830, BKK81_04675, BKK81_08025.
9) Lauroyl-CoA => 2-trans-Dodecenoyl-CoA. Lauroyl-CoA + FAD <=> 2-trans-Dodecenoyl-CoA + FADH2 (R03857, EC 1.3.8.7, 1.3.8.8, 1.3.99.-). Catalysed by acyl-CoA dehydrogenase: BKK81_08200, BKK81_08375, BKK81_14240, BKK81_18870, BKK81_01870, BKK81_19560, BKK81_28710, BKK81_08035, BKK81_21730, BKK81_22190, BKK81_22245, BKK81_08060; long-chain-acyl-CoA dehydrogenase: BKK81_18690, BKK81_29655; acyl-CoA dehydrogenase: BKK81_24695.
10) 2-trans-Dodecenoyl-CoA <=> (S)-3-Hydroxydodecanoyl-CoA. (S)-3-Hydroxydodecanoyl-CoA <=> 2-trans-Dodecenoyl-CoA + H2O (R04170, EC 4.2.1.17). Catalysed by enoyl-CoA hydratase: BKK81_17750.
11) (S)-3-Hydroxydodecanoyl-CoA <=> 3-Oxododecanoyl-CoA. (S)-3-Hydroxydodecanoyl-CoA + NAD+ <=> 3-Oxododecanoyl-CoA + NADH + H+ (R04741, EC 1.1.1.35). Catalysed by 3-hydroxyacyl-CoA dehydrogenase: BKK81_04670, BKK81_30835, BKK81_11225, BKK81_08350, BKK81_26110, BKK81_29840.
12) 3-Oxododecanoyl-CoA <=> Decanoyl-CoA + Acetyl-CoA. Decanoyl-CoA + Acetyl-CoA <=> CoA + 3-Oxododecanoyl-CoA (R04742, EC 2.3.1.16). Catalysed by acetyl-CoA acyltransferase: BKK81_18560, BKK81_26115, BKK81_30830, BKK81_04675, BKK81_08025.
13) Decanoyl-CoA => trans-Dec-2-enoyl-CoA. Decanoyl-CoA + FAD <=> trans-Dec-2-enoyl-CoA + FADH2 (R04754, EC 1.3.8.7, 1.3.8.8, 1.3.99.-). Catalysed by acyl-CoA dehydrogenase: BKK81_08200, BKK81_08375, BKK81_14240, BKK81_18870, BKK81_01870, BKK81_19560, BKK81_28710, BKK81_08035, BKK81_21730, BKK81_22190, BKK81_22245, BKK81_08060; long-chain-acyl-CoA dehydrogenase: BKK81_18690, BKK81_29655; acyl-CoA dehydrogenase: BKK81_24695.
14) trans-Dec-2-enoyl-CoA <=> (S)-Hydroxydecanoyl-CoA. (S)-Hydroxydecanoyl-CoA <=> trans-Dec-2-enoyl-CoA + H2O (R04744, EC 4.2.1.17). Catalysed by enoyl-CoA hydratase: BKK81_17750.
15) (S)-Hydroxydecanoyl-CoA <=> 3-Oxodecanoyl-CoA. (S)-Hydroxydecanoyl-CoA + NAD+ <=> 3-Oxodecanoyl-CoA + NADH + H+ (R04743, EC 1.1.1.35). Catalysed by 3-hydroxyacyl-CoA dehydrogenase: BKK81_04670, BKK81_30835, BKK81_11225, BKK81_08350, BKK81_26110, BKK81_29840.
16) 3-Oxodecanoyl-CoA <=> Octanoyl-CoA + Acetyl-CoA. Octanoyl-CoA + Acetyl-CoA <=> CoA + 3-Oxodecanoyl-CoA (R03778, EC 2.3.1.16). Catalysed by acetyl-CoA acyltransferase: BKK81_18560, BKK81_26115, BKK81_30830, BKK81_04675, BKK81_08025.
17) Octanoyl-CoA => trans-Oct-2-enoyl-CoA. Octanoyl-CoA + FAD <=> trans-Oct-2-enoyl-CoA + FADH2 (R03777, EC 1.3.8.7, 1.3.8.8, 1.3.99.-). Catalysed by acyl-CoA dehydrogenase: BKK81_08200, BKK81_08375, BKK81_14240, BKK81_18870, BKK81_01870, BKK81_19560, BKK81_28710, BKK81_08035, BKK81_21730, BKK81_22190, BKK81_22245, BKK81_08060; long-chain-acyl-CoA dehydrogenase: BKK81_18690, BKK81_29655; acyl-CoA dehydrogenase: BKK81_24695.
18) trans-Oct-2-enoyl-CoA <=> (S)-3-Hydroxyoctanoyl-CoA. (S)-3-Hydroxyoctanoyl-CoA <=> trans-Oct-2-enoyl-CoA + H2O (R04746, EC 4.2.1.17). Catalysed by enoyl-CoA hydratase: BKK81_17750.
19) (S)-3-Hydroxyoctanoyl-CoA <=> 3-Oxooctanoyl-CoA. (S)-3-Hydroxyoctanoyl-CoA + NAD+ <=> 3-Oxooctanoyl-CoA + NADH + H+ (R04745, EC 1.1.1.35). Catalysed by 3-hydroxyacyl-CoA dehydrogenase: BKK81_04670, BKK81_30835, BKK81_11225, BKK81_08350, BKK81_26110, BKK81_29840.
20) 3-Oxooctanoyl-CoA <=> Hexanoyl-CoA + Acetyl-CoA. Hexanoyl-CoA + Acetyl-CoA <=> CoA + 3-Oxooctanoyl-CoA (R04747, EC 2.3.1.16). Catalysed by acetyl-CoA acyltransferase: BKK81_18560, BKK81_26115, BKK81_30830, BKK81_04675, BKK81_08025.
21) Hexanoyl-CoA => trans-Hex-2-enoyl-CoA. Hexanoyl-CoA + FAD <=> trans-Hex-2-enoyl-CoA + FADH2 (R04751, EC 1.3.8.1, 1.3.8.7, 1.3.8.8, 1.3.99.-). Catalysed by butyryl-CoA dehydrogenase: BKK81_03235; acyl-CoA dehydrogenase: BKK81_08200, BKK81_08375, BKK81_14240, BKK81_18870, BKK81_01870, BKK81_19560, BKK81_28710, BKK81_08035, BKK81_21730, BKK81_22190, BKK81_22245, BKK81_08060; long-chain-acyl-CoA dehydrogenase: BKK81_18690, BKK81_29655; acyl-CoA dehydrogenase: BKK81_24695.
22) trans-Hex-2-enoyl-CoA <=> (S)-Hydroxyhexanoyl-CoA. (S)-Hydroxyhexanoyl-CoA <=> trans-Hex-2-enoyl-CoA + H2O (R04749, EC 4.2.1.17). Catalysed by enoyl-CoA hydratase: BKK81_17750.
23) (S)-Hydroxyhexanoyl-CoA <=> 3-Oxohexanoyl-CoA. (S)-Hydroxyhexanoyl-CoA + NAD+ <=> 3-Oxohexanoyl-CoA + NADH + H+ (R04748, EC 1.1.1.35). Catalysed by 3-hydroxyacyl-CoA dehydrogenase: BKK81_04670, BKK81_30835, BKK81_11225, BKK81_08350, BKK81_26110, BKK81_29840.
24) 3-Oxohexanoyl-CoA <=> Butanoyl-CoA + Acetyl-CoA. Acetyl-CoA + Butanoyl-CoA <=> CoA + 3-Oxohexanoyl-CoA (R01177, EC 2.3.1.16, 2.3.1.9). Catalysed by acetyl-CoA C-acetyltransferase: BKK81_03225, BKK81_22170, BKK81_29775, BKK81_12500, BKK81_12645, BKK81_27235, BKK81_11215, BKK81_09950, BKK81_18560, BKK81_26115, BKK81_30830; acetyl-CoA acyltransferase: BKK81_18560, BKK81_26115, BKK81_30830, BKK81_04675, BKK81_08025.
25) Butanoyl-CoA => Crotonoyl-CoA. Butanoyl-CoA + FAD <=> FADH2 + Crotonoyl-CoA (R01175, EC 1.3.8.1, 1.3.8.7, 1.3.99.-). Catalysed by butyryl-CoA dehydrogenase: BKK81_03235; acyl-CoA dehydrogenase: BKK81_08200, BKK81_08375, BKK81_14240, BKK81_18870, BKK81_01870, BKK81_19560, BKK81_28710, BKK81_08035, BKK81_21730, BKK81_22190, BKK81_22245, BKK81_08060; acyl-CoA dehydrogenase: BKK81_24695.
26) Crotonoyl-CoA <=> (S)-3-Hydroxybutanoyl-CoA. (S)-3-Hydroxybutanoyl-CoA <=> Crotonoyl-CoA + H2O (R03026, EC 4.2.1.17). Catalysed by enoyl-CoA hydratase: BKK81_17750.
27) (S)-3-Hydroxybutanoyl-CoA <=> Acetoacetyl-CoA. (S)-3-Hydroxybutanoyl-CoA + NAD+ <=> Acetoacetyl-CoA + NADH + H+ (R01975, EC 1.1.1.35). Catalysed by 3-hydroxyacyl-CoA dehydrogenase: BKK81_04670, BKK81_30835, BKK81_11225, BKK81_08350, BKK81_26110, BKK81_29840.
28) Acetoacetyl-CoA <=> Acetyl-CoA. 2 Acetyl-CoA <=> CoA + Acetoacetyl-CoA (R00238, EC 2.3.1.16, 2.3.1.9). Catalysed by acetyl-CoA C-acetyltransferase: BKK81_03225, BKK81_22170, BKK81_29775, BKK81_12500, BKK81_12645, BKK81_27235, BKK81_11215, BKK81_09950, BKK81_18560, BKK81_26115, BKK81_30830; acetyl-CoA acyltransferase: BKK81_18560, BKK81_26115, BKK81_30830, BKK81_04675, BKK81_08025.

[Further reactions]
  Hexadecanoic acid <=> Palmitoyl-CoA. ATP + Hexadecanoic acid + CoA <=> AMP + Palmitoyl-CoA + Diphosphate (R01280, EC 6.2.1.3). Catalysed by long-chain-fatty-acid---CoA ligase: BKK81_17645, BKK81_03875, BKK81_18280, BKK81_08345, BKK81_30420, BKK81_30750, BKK81_30825, BKK81_33775, BKK81_18915, BKK81_06375, BKK81_08360, BKK81_17655, BKK81_22195.
  Glutaryl-CoA => Crotonoyl-CoA. Glutaryl-CoA + FAD <=> FADH2 + Crotonoyl-CoA + CO2 (R02487, EC 1.3.8.6). Catalysed by glutaryl-CoA dehydrogenase: BKK81_15690.
  Primary alcohol <=> Aldehyde. Primary alcohol + NAD+ <=> Aldehyde + NADH + H+ (R00623, EC 1.1.1.1). Catalysed by S-(hydroxymethyl)glutathione dehydrogenase / alcohol dehydrogenase: BKK81_23435, BKK81_30895, BKK81_32790; alcohol dehydrogenase, propanol-preferring: BKK81_25205, BKK81_14410.
  Aldehyde <=> Fatty acid. Aldehyde + NAD+ + H2O <=> Fatty acid + NADH + H+ (R00631, EC 1.2.1.3). Catalysed by aldehyde dehydrogenase (NAD+): BKK81_06875, BKK81_10065.
  Fatty acid => alpha-Hydroxy fatty acid. [Reduced NADPH---hemoprotein reductase] + Fatty acid + Oxygen <=> alpha-Hydroxy fatty acid + [Oxidized NADPH---hemoprotein reductase] + H2O (R04121, EC 1.14.14.1). Catalysed by cytochrome P450 / NADPH-cytochrome P450 reductase: BKK81_01125.

This pathway is Fatty acid degradation - Cupriavidus sp. USMAHM13.
KEGG pathway ccup00071
Class: Metabolism > Lipid metabolism

[Modules complete in this genome]
  beta-Oxidation, acyl-CoA synthesis (M00086)
  beta-Oxidation (M00087)
